EMBL GEMs Novosphingobium tardaugens NBRC 16725: Amino Acid Metabolism
Organism: Novosphingobium tardaugens NBRC 16725
4 reactions and 5 genes.
The model file names no subsystems; reactions are grouped by the subsystem or pathway that their identifiers have in BiGG, VMH, KEGG or MetaCyc, so a group may be only a fragment of its pathway.

- L-Alanine + H2O + Nicotinamide adenine dinucleotide -> H+ + Nicotinamide adenine dinucleotide - reduced + Ammonium + Pyruvate in the cytosol. L-alanine dehydrogenase (EC 1.4.1.1), encoded by WP_021689604.1.
- L-Aspartate 4-semialdehyde + H+ + Nicotinamide adenine dinucleotide phosphate - reduced + Putrescine -> H2O + Nicotinamide adenine dinucleotide phosphate + Carboxyspermidine in the cytosol. Carboxyspermidine dehydrogenase (EC 1.5.1.43), encoded by WP_040715031.1.
- H+ + Carboxyspermidine -> CO2 + Spermidine in the cytosol. Carboxynorspermidine decarboxylase (EC 4.1.1.96), encoded by WP_021689334.1.
- N2-Acetyl-L-ornithine + L-Glutamate <-> N-Acetyl-L-glutamate + Ornithine in the cytosol. Ornithine transacetylase (EC 2.3.1.35), encoded by WP_021688220.1 or WP_021689286.1.